One subsystem of KBase model GCF_000585495.1, a genome-scale metabolic model of Thermococcus nautili: 10 reactions.
The model file names no subsystems; reactions are grouped by the subsystem or pathway that their identifiers have in BiGG, VMH, KEGG or MetaCyc, so a group may be only a fragment of its pathway.

1. LPS heptose kinase I (LPS core synthesis)
   ATP + heptosyl-heptosyl-kdo2-lipidA -> ADP + 4 H+ + phospho-heptosyl-heptosyl-kdo2-lipidA  (cytosol)

2. heptosyltransferase III (LPS core synthesis)
   ADP-L-glycero-D-manno-heptose + phospho-heptosyl-heptosyl-kdo2-lipidA -> ADP + heptosyl-phospho-heptosyl-heptosyl-kdo2-lipidA  (cytosol)

3. LPS heptose kinase II (LPS core synthesis)
   ATP + heptosyl-phospho-heptosyl-heptosyl-kdo2-lipidA -> ADP + H+ + phospho-heptosyl-phospho-heptosyl-heptosyl-kdo2-lipidA  (cytosol)

4. 3-deoxy-D-manno-octulosonic acid transferase III (LPS core biosynthesis)
   CMP-KDO + phospho-heptosyl-phospho-heptosyl-heptosyl-kdo2-lipidA -> CMP + H+ + kdo-phospho-heptosyl-phospho-heptosyl-heptosyl-kdo2-lipidA  (cytosol)

5. rhamnosyltransferase I (LPS core biosynthesis)
   4 H+ + dTDP-rhamnose + kdo-phospho-heptosyl-phospho-heptosyl-heptosyl-kdo2-lipidA -> dTDP + inner core oligosaccharide lipid A  (cytosol)

6. glucosyltransferase I (LPS core synthesis)
   UDP-glucose + inner core oligosaccharide lipid A -> UDP + 4 H+ + glucosyl-inner core oligosaccharide lipid A  (cytosol)

7. galactosyltransferase I (LPS core synthesis)
   UDP-glucose + glucosyl-inner core oligosaccharide lipid A -> UDP + galactosyl-glucosyl-inner core oligosaccharide lipid A  (cytosol)

8. glucosyltransferase II (LPS core synthesis)
   UDP-glucose + galactosyl-glucosyl-inner core oligosaccharide lipid A -> UDP + glucosyl-galactosyl-glucosyl-inner core oligosaccharide lipid A  (cytosol)

9. glucosyltransferase III (LPS core synthesis)
   UDP-glucose + glucosyl-galactosyl-glucosyl-inner core oligosaccharide lipid A -> UDP + glucosyl-glucosyl-galactosyl-glucosyl-inner core oligosaccharide lipid A  (cytosol)

10. heptosyltransferase IV (LPS core synthesis)
   ADP-L-glycero-D-manno-heptose + glucosyl-glucosyl-galactosyl-glucosyl-inner core oligosaccharide lipid A -> ADP + core oligosaccharide lipid A  (cytosol)

Subsystem: Lipopolysaccharide Biosynthesis / Recycling